Cyanoamino acid metabolism - Kytococcus sedentarius
KEGG pathway kse00460
Organism: Kytococcus sedentarius (Prokaryotes > Bacteria > Actinomycetota > Kytococcus)
Derived from the reference map by orthology, which does not show that the pathway is active here.
Class: Metabolism > Metabolism of other amino acids

## Reactions
  L-Asparagine => L-Aspartate. L-Asparagine + H2O <=> L-Aspartate + Ammonia (R00485, EC 3.5.1.1). Catalysed by L-asparaginase / beta-aspartyl-peptidase: Ksed_01470.
  Glycine <=> L-Serine. 5,10-Methylenetetrahydrofolate + Glycine + H2O <=> Tetrahydrofolate + L-Serine (R00945, EC 2.1.2.1). Catalysed by glycine hydroxymethyltransferase: Ksed_18300.

## Compounds on the reference map, across all species
Ammonia; Glycine; L-Aspartate; L-Serine; L-Phenylalanine; L-Tyrosine; L-Cysteine; L-Asparagine; L-Valine; Glutamate; L-Isoleucine; Formamide; Mandelonitrile; Prunasin; Hydrogen cyanide; Alanine; Linamarin; 3-Cyano-L-alanine; Acetone cyanohydrin; N-Hydroxy-L-tyrosine; (E)-2-Methylpropanal oxime; (S)-4-Hydroxymandelonitrile; (E)-4-Hydroxyphenylacetaldoxime; Dhurrin; 3-Aminopropiononitrile; gamma-Glutamyl-beta-cyanoalanine; alpha-Aminopropiononitrile; gamma-Amino-gamma-cyanobutanoate; gamma-Glutamyl-beta-aminopropiononitrile; Amygdalin; Lotaustralin; N,N-Dihydroxy-L-tyrosine; Phenylacetonitrile; (Z)-Phenylacetaldehyde oxime; (2R)-2-Hydroxy-2-methylbutanenitrile; (E)-2-Methylbutanal oxime; N-Hydroxy-L-phenylalanine; (E)-Phenylacetaldoxime; N,N-Dihydroxy-L-phenylalanine; N-Hydroxy-L-isoleucine; N,N-Dihydroxy-L-isoleucine; (Z)-2-Methylbutanal oxime; N-Hydroxy-L-valine; N,N-Dihydroxy-L-valine; (Z)-2-Methylpropanal oxime

## Related pathways
  Alanine, aspartate and glutamate metabolism; Glycine, serine and threonine metabolism; Cysteine and methionine metabolism; Valine, leucine and isoleucine biosynthesis; Tyrosine metabolism; Phenylalanine metabolism; beta-Alanine metabolism; Selenocompound metabolism; D-Amino acid metabolism; Glutathione metabolism; Nitrogen metabolism
